One subsystem of AGORA2 Bacteroides stercoris ERR1204039, a genome-scale metabolic model of Bacteroides stercoris ERR1204039, version 2.01: 21 reactions and 11 genes.

1. adenosylcobyric acid synthase (glutamine-hydrolysing), EC 6.3.5.10
   Adenosyl cobyrinate diamide + 4 ATP + 4 L-glutamine + 4 H2O -> adenosyl-cobyric acid + 4 ADP + 4 L-glutamate + 4 H+ + 4 phosphate  (cytosol)
   Genes: ERR1204039.contigs.RAST.CDS.2030

2. adenosylcobinamide-phosphate synthase, EC 6.3.1.10
   adenosyl-cobyric acid + 1-Aminopropan-2-ol + ATP -> Adenosyl cobinamide + ADP + H+ + phosphate  (cytosol)
   Genes: ERR1204039.contigs.RAST.CDS.2032

3. Adenosyl cobinamide kinase, EC 2.7.1.156
   Adenosyl cobinamide + ATP -> Adenosyl cobinamide phosphate + ADP + H+  (cytosol)
   Genes: ERR1204039.contigs.RAST.CDS.2036

4. Adenosyl cobinamide phosphate guanyltransferase, EC 2.7.1.156
   Adenosyl cobinamide phosphate + GTP + H+ -> Adenosine-GDP-cobinamide + Diphosphate  (cytosol)
   Genes: ERR1204039.contigs.RAST.CDS.2036

5. Adenosylcobalamin 5-phosphate synthase, EC 3.1.3.73
   Adenosine-GDP-cobinamide + N1-(alpha-D-ribosyl)-5,6-dimethylbenzimidazole -> Adenosylcobalamin + GMP + H+  (cytosol)
   Genes: ERR1204039.contigs.RAST.CDS.2034

6. Adenosyl cobinamide kinase (GTP), EC 2.7.1.156
   Adenosyl cobinamide + GTP -> Adenosyl cobinamide phosphate + GDP + H+  (cytosol)
   Genes: ERR1204039.contigs.RAST.CDS.2036

7. Cobinamide adenyltransferase, EC 2.5.1.17
   ATP + Cobinamide + H+ <-> Adenosyl cobinamide + triphosphate(5-)  (cytosol)

8. adenosylcobinamide-phosphate synthase, EC 6.3.1.10
   adenosyl-cobyric acid + D-1-Aminopropan-2-ol O-phosphate + ATP -> Adenosyl cobinamide phosphate + ADP + H+ + phosphate  (cytosol)
   Genes: ERR1204039.contigs.RAST.CDS.2032

9. precorrin-8X methylmutase, EC 5.4.1.2
   cobalt-precorrin 8 <-> Cobyrinate  (cytosol)
   Genes: ERR1204039.contigs.RAST.CDS.2008

10. Oxygen Independent coproporphyrinogen-III oxidase, EC 1.3.99.22
   2 S-Adenosyl-L-methionine + Coproporphyrinogen III -> 2 CO2 + 2 5-Deoxyadenosine + 2 L-methionine + Protoporphyrinogen IX  (cytosol)

11. precorrin-3B C17-methyltransferase, EC 2.1.1.131
   S-Adenosyl-L-methionine + Precorrin 3B -> S-Adenosyl-L-homocysteine + 3 H+ + Precorrin 4  (cytosol)
   Genes: ERR1204039.contigs.RAST.CDS.2008

12. precorrin-4 C11-methyltransferase, EC 2.1.1.133
   S-Adenosyl-L-methionine + Precorrin 4 -> S-Adenosyl-L-homocysteine + H+ + Precorrin 5  (cytosol)
   Genes: ERR1204039.contigs.RAST.CDS.2006

13. precorrin-2 C20-methyltransferase, EC 2.1.1.130
   S-Adenosyl-L-methionine + dihydrosirohydrochlorin -> S-Adenosyl-L-homocysteine + H+ + Precorrin 3 A  (cytosol)
   Genes: ERR1204039.contigs.RAST.CDS.1997

14. precorrin-8X methylmutase, EC 5.4.1.2
   H+ + Precorrin 8 -> Hydrogenobyrinate  (cytosol)
   Genes: ERR1204039.contigs.RAST.CDS.2008

15. alpha-ribazole 5-phosphate phosphatase, EC 3.1.3.-
   N1-(5-Phospho-alpha-D-ribosyl)-5,6-dimethylbenzimidazole + H2O -> phosphate + N1-(alpha-D-ribosyl)-5,6-dimethylbenzimidazole  (cytosol)
   Genes: ERR1204039.contigs.RAST.CDS.2033

16. sirohydrochlorin cobaltochelatase, irreversible, EC 4.99.1.3
   Co2+ + sirohydrochlorin -> cobalt-precorrin 2 + H+  (cytosol)
   Genes: ERR1204039.contigs.RAST.CDS.2014 or ERR1204039.contigs.RAST.CDS.2009

17. precorrin-2 C20-methyltransferase, EC 2.1.1.130
   S-Adenosyl-L-methionine + cobalt-precorrin 2 -> S-Adenosyl-L-homocysteine + cobalt-precorrin 3 + H+  (cytosol)
   Genes: ERR1204039.contigs.RAST.CDS.1997

18. precorrin-3B C17-methyltransferase, EC 2.1.1.131
   S-Adenosyl-L-methionine + cobalt-precorrin 3 -> S-Adenosyl-L-homocysteine + cobalt-precorrin 4  (cytosol)
   Genes: ERR1204039.contigs.RAST.CDS.2008

19. precorrin-4 C11-methyltransferase, EC 2.1.1.133
   S-Adenosyl-L-methionine + cobalt-precorrin 4 -> S-Adenosyl-L-homocysteine + cobalt-precorrin 5 + H+  (cytosol)
   Genes: ERR1204039.contigs.RAST.CDS.2006

20. sirohydrochlorin ferrochelatase, EC 2.1.1.107, 1.3.1.76, 4.99.1.4
   Fe2+ + sirohydrochlorin -> 3 H+ + Siroheme  (cytosol)
   Genes: ERR1204039.contigs.RAST.CDS.2009 or ERR1204039.contigs.RAST.CDS.2014

21. threonine-phosphate decarboxylase, EC 4.1.1.81
   H+ + L-Threonine O-3-phosphate -> D-1-Aminopropan-2-ol O-phosphate + CO2  (cytosol)
   Genes: ERR1204039.contigs.RAST.CDS.2031

Genes: ERR1204039.contigs.RAST.CDS.2036, ERR1204039.contigs.RAST.CDS.2032, ERR1204039.contigs.RAST.CDS.2030, ERR1204039.contigs.RAST.CDS.2034, ERR1204039.contigs.RAST.CDS.1997, ERR1204039.contigs.RAST.CDS.2008, ERR1204039.contigs.RAST.CDS.2006, ERR1204039.contigs.RAST.CDS.2033, ERR1204039.contigs.RAST.CDS.2014, ERR1204039.contigs.RAST.CDS.2009, ERR1204039.contigs.RAST.CDS.2031

Subsystem: Vitamin B12 metabolism